Organism: Pistacia vera

Inferred computationally, by protein orthology, from the curated rice pathway; names of forms and residue numbers follow that pathway's proteins.

Steps, following the curated links (steps without a link are placed after those that make their inputs):

Reaction 1: 2-isopropylmalate synthase
KIV + Ac-CoA + H2O → 2-isopropylmalate + CoA-SH
Location: cytosol
Catalysed by: LOC116132635, 2-isopropylmalate synthase activity (EC 2.3.3.13)
Where:
  KIV = 3-methyl-2-oxobutanoate
  Ac-CoA = acetyl-CoA(4-)
  2-isopropylmalate = (2S)-2-isopropylmalate(2-)
  CoA-SH = coenzyme A(4-)
Follows, from another pathway: dihydroxy-acid dehydratase
Next: step 2

Reaction 2: 3-isopropylmalate dehydratase
2-isopropylmalate → 3-isopropylmalate
Location: cytosol
Catalysed by: 3-isopropylmalate dehydratase, 3-isopropylmalate dehydratase activity (EC 4.2.1.33)
Where:
  3-isopropylmalate = (2R,3S)-3-isopropylmalate(2-)
  3-isopropylmalate dehydratase = any of LOC116120836, LOC116106005, Homologues of 3-isopropylmalate dehydratase small subunit 2 (LOC_OS02G43830.1)
  Homologues of 3-isopropylmalate dehydratase small subunit 2 (LOC_OS02G43830.1) = any of LOC116120805, LOC116115331
Next: step 3

Reaction 3: 3-isopropylmalate dehydrogenase
3-isopropylmalate + NAD+ → 2-isopropyl-3-oxosuccinate + NADH + H+
Location: cytosol
Catalysed by: 3-isopropylmalate dehydrogenase [mitochondrial matrix], 3-isopropylmalate dehydrogenase activity (EC 1.1.1.85)
Where:
  2-isopropyl-3-oxosuccinate = (2S)-2-isopropyl-3-oxosuccinate(2-)
  3-isopropylmalate dehydrogenase = any of Homologues of IDH (NAD) r2 (LOC_OS04G40310.1, LOC116144400
  Homologues of IDH (NAD) r2 (LOC_OS04G40310.1 = any of EVM0025669, LOC116134475, LOC116108349

Reaction 4: Branched-chain amino acid aminotransferase
KIC + L-Glu → L-Leu + 2OG
Location: cytosol
Catalysed by: branched-chain-amino-acid transaminase, branched-chain-amino-acid:2-oxoglutarate transaminase activity (EC 2.6.1.42)
Where:
  KIC = 4-methyl-2-oxopentanoate
  L-Glu = L-glutamate(1-)
  L-Leu = L-leucine zwitterion
  2OG = 2-oxoglutarate(2-)
  branched-chain-amino-acid transaminase = any of Homologues of aminotransferase domain containing protein (LOC_OS05G48450.1), EVM0028018
  Homologues of aminotransferase domain containing protein (LOC_OS05G48450.1) = any of LOC116133654, EVM0029143

Genes (12): EVM0025669, EVM0028018, EVM0029143, LOC116106005, LOC116108349, LOC116115331, LOC116120805, LOC116120836, LOC116132635, LOC116133654, LOC116134475, LOC116144400

Pathway: Leucine biosynthesis
Plant Reactome R-PVE-1119540; GO: L-leucine biosynthetic process (GO:0009098)

Part of: Amino acid biosynthesis